# Phenylalanine, tyrosine and tryptophan biosynthesis - Thauera aromatica
KEGG pathway tak00400
Organism: Thauera aromatica (Prokaryotes > Bacteria > Betaproteobacteria > Thauera)
Projected from a reference pathway through KEGG orthologs, so not all of it need apply to this organism.
Only part of this genome's gene assignments is listed here.
Class: Metabolism > Amino acid metabolism

[Tryptophan biosynthesis, chorismate => tryptophan (module M00023, complete in this genome)]
(1) Chorismate => Anthranilate. Chorismate + Ammonia <=> Anthranilate + Pyruvate + H2O (R00985, EC 4.1.3.27). Catalysed by anthranilate synthase component I: Tharo_0658. Alternatively: Chorismate + L-Glutamine <=> Anthranilate + Pyruvate + L-Glutamate (R00986, EC 4.1.3.27). Catalysed by anthranilate synthase component I: Tharo_0658.
(2) Anthranilate <=> N-(5-Phospho-D-ribosyl)anthranilate. N-(5-Phospho-D-ribosyl)anthranilate + Diphosphate <=> Anthranilate + 5-Phospho-alpha-D-ribose 1-diphosphate (R01073, EC 2.4.2.18). Catalysed by anthranilate phosphoribosyltransferase: Tharo_0745.
(3) N-(5-Phospho-D-ribosyl)anthranilate <=> 1-(2-Carboxyphenylamino)-1-deoxy-D-ribulose 5-phosphate. Reaction R03509.
(4) 1-(2-Carboxyphenylamino)-1-deoxy-D-ribulose 5-phosphate <=> Indoleglycerol phosphate. 1-(2-Carboxyphenylamino)-1-deoxy-D-ribulose 5-phosphate <=> Indoleglycerol phosphate + CO2 + H2O (R03508, EC 4.1.1.48). Catalysed by indole-3-glycerol phosphate synthase: Tharo_0746.
(5) Indoleglycerol phosphate <=> L-Tryptophan. L-Serine + Indoleglycerol phosphate <=> L-Tryptophan + D-Glyceraldehyde 3-phosphate + H2O (R02722, EC 4.2.1.20). Catalysed by tryptophan synthase alpha chain: Tharo_1190; tryptophan synthase beta chain: Tharo_0520.

[Further reactions]
Phosphoenolpyruvate + D-Erythrose 4-phosphate => 2-Dehydro-3-deoxy-D-arabino-heptonate 7-phosphate. Phosphoenolpyruvate + D-Erythrose 4-phosphate + H2O <=> 2-Dehydro-3-deoxy-D-arabino-heptonate 7-phosphate + Orthophosphate (R01826, EC 2.5.1.54). Catalysed by 3-deoxy-7-phosphoheptulonate synthase: Tharo_1800, Tharo_2370.
5-O-(1-Carboxyvinyl)-3-phosphoshikimate => Chorismate. 5-O-(1-Carboxyvinyl)-3-phosphoshikimate <=> Chorismate + Orthophosphate (R01714, EC 4.2.3.5). Catalysed by chorismate synthase: Tharo_1177.
Phenylpyruvate <=> L-Phenylalanine. L-Phenylalanine + 2-Oxoglutarate <=> Phenylpyruvate + L-Glutamate (R00694, EC 2.6.1.57, 2.6.1.9). Catalysed by histidinol-phosphate aminotransferase: Tharo_0636, Tharo_1427; aromatic-amino-acid transaminase: Tharo_1590.
3-(4-Hydroxyphenyl)pyruvate <=> L-Tyrosine. L-Tyrosine + 2-Oxoglutarate <=> 3-(4-Hydroxyphenyl)pyruvate + L-Glutamate (R00734, EC 2.6.1.57, 2.6.1.9). Catalysed by histidinol-phosphate aminotransferase: Tharo_0636, Tharo_1427; aromatic-amino-acid transaminase: Tharo_1590.
Prephenate => L-Arogenate. Oxaloacetate + L-Arogenate <=> L-Aspartate + Prephenate (R01731, EC 2.6.1.57). Catalysed by aromatic-amino-acid transaminase: Tharo_1590.
Indoleglycerol phosphate <=> Indole. Indoleglycerol phosphate <=> Indole + D-Glyceraldehyde 3-phosphate (R02340, EC 4.2.1.20). Catalysed by tryptophan synthase alpha chain: Tharo_1190; tryptophan synthase beta chain: Tharo_0520.
Indole => L-Tryptophan. L-Serine + Indole <=> L-Tryptophan + H2O (R00674, EC 4.2.1.20). Catalysed by tryptophan synthase alpha chain: Tharo_1190; tryptophan synthase beta chain: Tharo_0520.

[Modules complete in this genome]
Shikimate pathway, phosphoenolpyruvate + erythrose-4P => chorismate (M00022)
Tryptophan biosynthesis, chorismate => tryptophan (M00023)
Phenylalanine biosynthesis, chorismate => phenylpyruvate => phenylalanine (M00024)
Tyrosine biosynthesis, chorismate => HPP => tyrosine (M00025)
